Inositol phosphate metabolism - Streptomyces armeniacus
KEGG pathway sarm00562
Organism: Streptomyces armeniacus (Prokaryotes > Bacteria > Actinomycetota > Streptomyces)
Projected from a reference pathway through KEGG orthologs, so not all of it need apply to this organism.
Class: Metabolism > Carbohydrate metabolism

Reactions:
- 1D-myo-Inositol 3-phosphate => myo-Inositol. 1D-myo-Inositol 3-phosphate + H2O <=> myo-Inositol + Orthophosphate (R01187, EC 3.1.3.25). Catalysed by myo-inositol-1(or 4)-monophosphatase: DVA86_12905.
- 1-Phosphatidyl-D-myo-inositol => Inositol 1-phosphate. 1-Phosphatidyl-D-myo-inositol + H2O <=> Inositol 1-phosphate + 1,2-Diacyl-sn-glycerol (R03332, EC 3.1.4.3). Catalysed by phospholipase C: DVA86_00175.
- Inositol 1-phosphate => myo-Inositol. Inositol 1-phosphate + H2O <=> myo-Inositol + Orthophosphate (R01185, EC 3.1.3.25). Catalysed by myo-inositol-1(or 4)-monophosphatase: DVA86_12905.
- 1D-myo-Inositol 3-phosphate => 1-Phosphatidyl-1D-myo-inositol 3-phosphate. 1D-myo-Inositol 3-phosphate + CDP-diacylglycerol <=> 1-Phosphatidyl-1D-myo-inositol 3-phosphate + CMP (R13328, EC 2.7.8.-). Catalysed by phosphatidylinositol phosphate synthase: DVA86_06580.
- myo-Inositol 4-phosphate => myo-Inositol. myo-Inositol 4-phosphate + H2O <=> myo-Inositol + Orthophosphate (R01186, EC 3.1.3.25). Catalysed by myo-inositol-1(or 4)-monophosphatase: DVA86_12905.
- Phytic acid => D-myo-Inositol 1,2,4,5,6-pentakisphosphate. Phytic acid + H2O <=> D-myo-Inositol 1,2,4,5,6-pentakisphosphate + Orthophosphate (R03371, EC 3.1.3.8). Catalysed by 3-phytase: DVA86_31215.
- D-Glucose 6-phosphate <=> 1D-myo-Inositol 3-phosphate (R07324, EC 5.5.1.4). Catalysed by myo-inositol-1-phosphate synthase: DVA86_00975, DVA86_24395.
